One subsystem of EMBL GEMs Filimonas lacunae DSM 21054, a genome-scale metabolic model of Filimonas lacunae DSM 21054: 9 reactions and 7 genes.
The model file names no subsystems; reactions are grouped by the subsystem or pathway that their identifiers have in BiGG, VMH, KEGG or MetaCyc, so a group may be only a fragment of its pathway.

1. Oxygen Independent coproporphyrinogen-III oxidase
   2 S-Adenosyl-L-methionine + Coproporphyrinogen III + 2 Nicotinamide adenine dinucleotide phosphate - reduced + 2 Ferredoxin (oxidized form 4:2) => 2 CO2 + 2 5'-Deoxyadenosine + 2 H+ + 2 L-Methionine + 2 Nicotinamide adenine dinucleotide phosphate + Protoporphyrinogen IX + 2 Ferredoxin (reduced form 4:2)  (cytosol)
   Genes: WP_076379693.1

2. Futalosine synthase
   Chorismate + H+ + IMP + Phosphoenolpyruvate => CO2 + 2 Phosphate + Pyruvate + Futalosine  (cytosol)
   Genes: WP_076377750.1

3. Futalosine hydrolase, EC 3.2.2.26
   H2O + Futalosine => Hypoxanthine + De-hypoxanthine futalosine  (cytosol)

4. Dehypoxanthinylfutalosine cyclase
   2 S-Adenosyl-L-methionine + 2 Flavodoxin reduced + De-hypoxanthine futalosine => 2 5'-Deoxyadenosine + 2 Flavodoxin semi oxidized + 2 L-Methionine + Cyclic de-hypoxanthine futalosine  (cytosol)
   Genes: WP_076376333.1 or WP_076381345.1

5. 1,4-dihydroxy-6-naphthoate synthase
   Cyclic de-hypoxanthine futalosine => 1,4-Dihydroxy-2-naphthoate + D-Glyceraldehyde  (cytosol)
   Genes: WP_076379444.1

6. Hydroxymethylpyrimidine kinase (CTP)
   4-Amino-5-hydroxymethyl-2-methylpyrimidine + CTP => 4-Amino-2-methyl-5-phosphomethylpyrimidine + CDP + H+  (cytosol)
   Genes: WP_076382668.1

7. Hydroxymethylpyrimidine kinase (UTP)
   4-Amino-5-hydroxymethyl-2-methylpyrimidine + UTP => 4-Amino-2-methyl-5-phosphomethylpyrimidine + H+ + UDP  (cytosol)
   Genes: WP_076382668.1

8. Hydroxymethylpyrimidine kinase (GTP)
   4-Amino-5-hydroxymethyl-2-methylpyrimidine + GTP => 4-Amino-2-methyl-5-phosphomethylpyrimidine + GDP + H+  (cytosol)
   Genes: WP_076382668.1

9. Phosphopantothenate-cysteine ligase, EC 6.3.2.5
   D-4'-Phosphopantothenate + CTP + L-Cysteine => N-((R)-4-Phosphopantothenoyl)-L-cysteine + CDP + H+ + Phosphate  (cytosol)
   Genes: WP_076374534.1

Subsystem: Vitamins and Cofactor Biosynthesis